EMBL GEMs Mycobacterium iranicum DSM 45541: Fatty Acid Metabolism
Organism: Mycobacterium iranicum DSM 45541
11 reactions and 8 genes.
The model file names no subsystems; reactions are grouped by the subsystem or pathway that their identifiers have in BiGG, VMH, KEGG or MetaCyc, so a group may be only a fragment of its pathway.

1. Palmitoyl CoA desaturase  n C160CoA   n C161CoA, EC 1.14.19.1
   H+ + NADPH + O2 + Palmitoyl-CoA (n-C16:0CoA) → 2 H2O + Hexadecenoyl-CoA (n-C16:1CoA) + NADP+  (cytosol)
   Genes: WP_085177919.1

2. Stearoyl CoA desaturase  n C180CoA   n C181CoA, EC 1.14.19.1
   H+ + NADPH + O2 + Stearoyl-CoA (n-C18:0CoA) → 2 H2O + NADP+ + Octadecenoyl-CoA (n-C18:1CoA)  (cytosol)
   Genes: ACZ02S_RS25640 [WP_024448687_1] or WP_085175809.1

3. Fatty acid oxidation (tetradecanoate)
   ATP + 7 CoA + 6 FAD + 6 H2O + 6 NAD+ + Tetradecanoate (n-C14:0) → 7 Acetyl-CoA + AMP + 6 FADH2 + 6 H+ + 6 NADH + Diphosphate  (cytosol)
   Genes: WP_085173687.1 and WP_085177895.1 and WP_085178474.1 and ACZ02S_RS25380 [WP_085178475_1]

4. FAO10
   ATP + 9 CoA + 7 FAD + 8 H2O + 8 NAD+ + Octadecenoate (n-C18:1) → 9 Acetyl-CoA + AMP + 7 FADH2 + 8 H+ + 8 NADH + Diphosphate  (cytosol)
   Genes: WP_085173687.1 and WP_085177895.1 and WP_085178474.1 and ACZ02S_RS25380 [WP_085178475_1]

5. FAO11
   ATP + 8 CoA + 6 FAD + 7 H2O + Hexadecenoate (n-C16:1) + 7 NAD+ → 8 Acetyl-CoA + AMP + 6 FADH2 + 7 H+ + 7 NADH + Diphosphate  (cytosol)
   Genes: WP_085173687.1 and WP_085177895.1 and WP_085178474.1 and ACZ02S_RS25380 [WP_085178475_1]

6. Fatty acid oxidation (n-C16:0)
   ATP + 8 CoA + 7 FAD + 7 H2O + Hexadecanoate (n-C16:0) + 7 NAD+ → 8 Acetyl-CoA + AMP + 7 FADH2 + 7 H+ + 7 NADH + Diphosphate  (cytosol)
   Genes: WP_085173687.1 and WP_085177895.1 and WP_085178474.1 and ACZ02S_RS25380 [WP_085178475_1]

7. Fatty acid oxidation (octadecanoate)
   ATP + 9 CoA + 8 FAD + 8 H2O + 8 NAD+ + Octadecanoate (n-C18:0) → 9 Acetyl-CoA + AMP + 8 FADH2 + 8 H+ + 8 NADH + Diphosphate  (cytosol)
   Genes: WP_085173687.1 and WP_085177895.1 and WP_085178474.1 and ACZ02S_RS25380 [WP_085178475_1]

8. Fatty acid synthase  n C120, EC 2.3.1.85
   Decanoate (n-C10:0) + 3 H+ + Malonyl-CoA + 2 NADPH → CO2 + CoA + Dodecanoate (n-C12:0) + H2O + 2 NADP+  (cytosol)

9. FAS200
   3 H+ + Malonyl-CoA + 2 NADPH + Octadecanoate (n-C18:0) → CO2 + CoA + H2O + 2 NADP+ + Arachidic acid  (cytosol)

10. Malonyl-CoA Decarboxylase cytoplasmic, EC 4.1.1.9
   H+ + Malonyl-CoA → Acetyl-CoA + CO2  (cytosol)
   Genes: WP_024448913.1

11. PLCD
   H2O + Phosphatidyl 1D myo inositol → 1,2-Diacyl-sn-glycerol (dihexadecanoyl, n-C16:0) + H+ + 1D-myo-Inositol 1-phosphate  (cytosol)